Riboflavin biosynthesis in Comamonas aquatica DA1877

Class: Cofactor biosynthesis. Proteins placed by automatic annotation (unreviewed entries).

Sub-pathway: 2-hydroxy-3-oxobutyl phosphate from D-ribulose 5-phosphate
Step 1 of 1: 3,4-dihydroxy-2-butanone-4-phosphate synthase (EC 4.1.99.12). Genes: ribB (AX13_16870, A0A014MR01)
  D-ribulose 5-phosphate = (2S)-2-hydroxy-3-oxobutyl phosphate + formate + H(+) [RHEA:18457]

Sub-pathway: 5-amino-6-(D-ribitylamino)uracil from GTP
Step 2 of 4: diaminohydroxyphosphoribosylaminopyrimidine deaminase (EC 3.5.4.26); 5-amino-6-(5-phosphoribosylamino)uracil reductase (EC 1.1.1.193). Genes: ribD (AX13_10945, A0A014NPD4)
  2,5-diamino-6-hydroxy-4-(5-phosphoribosylamino)-pyrimidine + H2O + H(+) = 5-amino-6-(5-phospho-D-ribosylamino)uracil + NH4(+) [RHEA:21868]
  5-amino-6-(5-phospho-D-ribitylamino)uracil + NADP(+) = 5-amino-6-(5-phospho-D-ribosylamino)uracil + NADPH + H(+) [RHEA:17845]

Sub-pathway: riboflavin from 2-hydroxy-3-oxobutyl phosphate and 5-amino-6-(D-ribitylamino)uracil
Step 1 of 2: 6,7-dimethyl-8-ribityllumazine synthase (EC 2.5.1.78). Genes: ribH (AX13_13480, A0A014MHB9), ribH (AX13_16875, A0A014P352)
  (2S)-2-hydroxy-3-oxobutyl phosphate + 5-amino-6-(D-ribitylamino)uracil = 6,7-dimethyl-8-(1-D-ribityl)lumazine + phosphate + 2 H2O + H(+) [RHEA:26152]
